A KEGG organism pathway
Organism: Thalassovivens spotae (Prokaryotes > Bacteria > Alphaproteobacteria > Thalassovivens)
Genes are placed on KEGG's reference pathway by orthology. The organism may not use every step.
Only part of this genome's gene assignments is listed here.

## Reactions
N-Acetyl-alpha-D-glucosamine 1-phosphate => UDP-N-acetyl-alpha-D-glucosamine. UTP + N-Acetyl-alpha-D-glucosamine 1-phosphate <=> Diphosphate + UDP-N-acetyl-alpha-D-glucosamine (R00416, EC 2.7.7.23). Catalysed by bifunctional UDP-N-acetylglucosamine pyrophosphorylase / glucosamine-1-phosphate N-acetyltransferase: glmU (UM181_15680).

Name of this pathway: O-Antigen nucleotide sugar biosynthesis - Thalassovivens spotae
KEGG pathway tspo00541
Class: Metabolism > Glycan biosynthesis and metabolism
